One subsystem of EMBL GEMs Halomonas ilicicola DSM 19980, a genome-scale metabolic model of Halomonas ilicicola DSM 19980: 4 reactions and 3 genes.
The model file names no subsystems; reactions are grouped by the subsystem or pathway that their identifiers have in BiGG, VMH, KEGG or MetaCyc, so a group may be only a fragment of its pathway.

1. Nicotinate-mononucleotide adenylyltransferase, EC 6.3.5.1
   ATP + Deamino-NAD+ + L-Glutamine + H2O → AMP + L-Glutamate + H+ + NAD+ + Diphosphate  (cytosol)
   Genes: WP_072824659.1 or WP_072825117.1

2. Nicotinamide ribonucleotide phosphohydrolase, EC 3.1.3.5
   H2O + NMN → Phosphate + N Ribosylnicotinamide C11H15N2O5  (cytosol)
   Genes: WP_072821541.1

3. Nucleotide phosphatase, EC 2.4.2.1
   H+ + Nicotinate + Alpha-D-Ribose 1-phosphate → Phosphate + Nicotinate D-ribonucleoside  (cytosol)

4. Nicotinate D-ribonucleotide synthase (ATP), EC 2.7.1.173
   ATP + Nicotinate D-ribonucleoside → ADP + H+ + Nicotinate D-ribonucleotide  (cytosol)
   Genes: WP_072821541.1

Genes: WP_072824659.1, WP_072825117.1, WP_072821541.1

Subsystem: NAD Metabolism